FASTKD3: predicted functional interactions
Reactome functional interaction network. Organism: Homo sapiens.

FASTKD3 has a predicted functional interaction (classifier score) with FASTKD1 (0.92), FASTKD2 (0.98), TRMT10C (0.88).